Polypeptide chain elongation in Magnetospirillum fulvum

Class: Protein biosynthesis. Proteins placed by automatic annotation (unreviewed entries).

Other members. Genes: efp (SAMN04244559_01948, A0A1H6HNZ7)
